Purine nucleoside salvage in Myiagra hebetior

Class: Purine metabolism. Proteins placed by automatic annotation (unreviewed entries).

Member: purine-nucleoside phosphorylase (EC 2.4.2.1). Genes: Pnp (MYIHEB_R08479, A0A7K9ISB7)
  inosine + phosphate = alpha-D-ribose 1-phosphate + hypoxanthine [RHEA:27646]
  guanosine + phosphate = alpha-D-ribose 1-phosphate + guanine [RHEA:13233]
  2'-deoxyguanosine + phosphate = 2-deoxy-alpha-D-ribose 1-phosphate + guanine [RHEA:27738]
  2'-deoxyinosine + phosphate = 2-deoxy-alpha-D-ribose 1-phosphate + hypoxanthine [RHEA:27750]
